Reactions with no subsystem in Providencia rustigianii DSM 4541
Subsystem of AGORA2 Providencia rustigianii DSM 4541, a genome-scale metabolic model of Providencia rustigianii DSM 4541, version 2.01. It holds 1 reaction.

1. biomass525
   0.0078094 acyl carrier protein + 0.092476 Peptidoglycan polymer (n subunits) + 0.50006 L-alanine + 0.0078094 S-Adenosyl-L-methionine + 0.28827 L-arginine + 0.23468 L-asparagine + 0.23468 L-aspartate + 40.1701 ATP + 0.0078094 calcium(2+) + 0.0078094 Chloride + 0.0078094 Coenzyme A + 0.0078094 Co2+ + 0.025039 core oligosaccharide lipid A + 0.12988 CTP + 0.0078094 Cu2+ + 0.08898 L-cysteine + 0.011747 dATP + 0.011747 dCTP + 0.011747 dGTP + DNA replication + 0.011747 dTTP + 0.0078094 Flavin adenine dinucleotide oxidized + 0.0078094 Fe2+ + 0.0078094 Fe3+ + 0.25601 L-glutamine + 0.25601 L-glutamate + 0.5958 Glycine + 0.2091 GTP + 34.7965 Water + 0.092623 L-histidine + 0.28255 L-isoleucine + 0.0078094 potassium + 0.02504 KDO(2)-lipid IV(A) with laurate + 0.43866 L-leucine + 0.33355 L-lysine + 0.14934 L-methionine + 0.0078094 magnesium + 0.0078094 Mn2+ + 0.0078094 Nicotinamide adenine dinucleotide + 0.0078094 Nicotinamide adenine dinucleotide phosphate + 0.18056 L-phenylalanine + 0.21543 L-proline + Protein biosynthesis + 0.0078094 Pyridoxal 5-phosphate + 0.0078094 Riboflavin + RNA transcription + 0.2097 L-serine + 0.0078094 sulfate + 0.24665 L-threonine + 0.055157 L-tryptophan + 0.13425 L-tyrosine + 0.092476 Undecaprenyl diphosphate + 0.14027 UTP + 0.4116 L-valine + 0.0078094 Zinc -> 0.092476 Peptidoglycan polymer (n-1 subunits) + 40 ADP + 0.0078094 apoprotein + Produced biomass + 40 proton + 39.9922 hydrogenphosphate + 0.6024 Diphosphate  (cytoplasm)